Organism: Trochodendron aralioides
Source: MapMan bin assignment (PLAZA 5.0)

Genes assigned to this bin (1):
- TAR375G0042

MapMan bin: Carbohydrate metabolism > nucleotide sugar biosynthesis > UDP-N-acetylglucosamine biosynthesis > de novo biosynthesis > N-acetylglucosamine-phosphate mutase
Identifier: 3.13.9.1.3
Parent bin: Carbohydrate metabolism > nucleotide sugar biosynthesis > UDP-N-acetylglucosamine biosynthesis > de novo biosynthesis
